Organism: Neptunicella marina. Proteins placed by automatic annotation (unreviewed entries).

Member: thymidylate synthase (EC 2.1.1.45). Genes: thyA (H8B19_10400, A0A8J6IUR7)
  dUMP + (6R)-5,10-methylene-5,6,7,8-tetrahydrofolate = 7,8-dihydrofolate + dTMP [RHEA:12104]

Pathway: dTTP biosynthesis (pyrimidine metabolism) in Neptunicella marina.
